Organism: Natronolimnobius baerhuensis. Proteins placed by automatic annotation (unreviewed entries).

Sub-pathway: 5-phospho-alpha-D-ribose 1-diphosphate from D-ribose 5-phosphate (route I)
Step 1 of 1: ribose-phosphate diphosphokinase (EC 2.7.6.1). Genes: prs (B2G88_14565, A0A202E6S6)
  D-ribose 5-phosphate + ATP = 5-phospho-alpha-D-ribose 1-diphosphate + AMP + H(+) [RHEA:15609]

Pathway: 5-phospho-alpha-D-ribose 1-diphosphate biosynthesis (metabolic intermediate biosynthesis) in Natronolimnobius baerhuensis.
